# Vesicle trafficking > Golgi-ER retrograde trafficking > protein cargo receptor activities

Organism: Spirodela polyrhiza
Source: MapMan bin assignment (PLAZA 5.0)

Vesicle trafficking > Golgi-ER retrograde trafficking > protein cargo receptor activities > cargo receptor (ERV-A) (3):
Spipo6G0055100, Spipo15G0009800, Spipo8G0025600

Vesicle trafficking > Golgi-ER retrograde trafficking > protein cargo receptor activities > cargo receptor (ERV-B) (1):
Spipo8G0025600

Vesicle trafficking > Golgi-ER retrograde trafficking > protein cargo receptor activities > cargo receptor (PDI-C) (1):
Spipo7G0015300

Vesicle trafficking > Golgi-ER retrograde trafficking > protein cargo receptor activities > K/HDEL-signature cargo receptor (ERD2) (3):
Spipo13G0028200 Spipo18G0019300 Spipo9G0064200

Vesicle trafficking > Golgi-ER retrograde trafficking > protein cargo receptor activities > membrane protein cargo receptor (RER1) (4):
Spipo10G0000400, Spipo18G0038800, Spipo12G0001300, Spipo8G0071500

Identifier: 22.2.2
Parent bin: Vesicle trafficking > Golgi-ER retrograde trafficking
Child terms with annotated genes: Vesicle trafficking > Golgi-ER retrograde trafficking > protein cargo receptor activities > cargo receptor (ERV-A) (3); Vesicle trafficking > Golgi-ER retrograde trafficking > protein cargo receptor activities > cargo receptor (ERV-B) (1); Vesicle trafficking > Golgi-ER retrograde trafficking > protein cargo receptor activities > cargo receptor (PDI-C) (1); Vesicle trafficking > Golgi-ER retrograde trafficking > protein cargo receptor activities > K/HDEL-signature cargo receptor (ERD2) (3); Vesicle trafficking > Golgi-ER retrograde trafficking > protein cargo receptor activities > membrane protein cargo receptor (RER1) (4)
